One subsystem of 2741495.3 (emmamglass/ProbioticsAndWomensHealth), a genome-scale metabolic model of Sphingomonas hominis: 10 reactions and 10 genes.
The model file names no subsystems; reactions are grouped by the subsystem or pathway that their identifiers have in BiGG, VMH, KEGG or MetaCyc, so a group may be only a fragment of its pathway.
Gene identifiers with a prefix, such as stax:MC45_12165, appear to be sequence matches in KEGG and can belong to other species.

- Benzamide + H2O -> NH3 + Benzoate in the cytosol. Acylamide aminohydrolase (EC 3.5.1.4), encoded by stax:MC45_12165 or vei:Veis_0353 or snj:A7E77_01285 or lagg:B0E33_10030.
- Cyanobenzene + 2 H2O <-> NH3 + Benzoate in the cytosol. Nitrile aminohydrolase (EC 3.5.5.1), encoded by pse:NH8B_1273.
- Thiobenzamide + NADPH + O2 + H+ <-> Thiobenzamide S-oxide + H2O + NADP in the cytosol. rxn07627 (EC 1.14.13.-), encoded by sphf:DM480_13285.
- Thiobenzamide S-oxide + NADPH + O2 + H+ <-> Thiobenzamide S,S-dioxide + H2O + NADP in the cytosol. rxn07628 (EC 1.14.13.-), encoded by sphf:DM480_13285.
- Anthranilyl-CoA + 2 NADPH + O2 + 2 H+ -> 2-Amino-5-oxo-cyclohex-1-enecarboxy-CoA + H2O + 2 NADP in the cytosol. anthranilyl-CoA,NADH:oxygen oxidoreductase (de-aromatizing) (EC 1.14.13.40), encoded by mrm:A7982_12512.
- 2 NADH + O2 + 2 H+ + Anthranilyl-CoA -> 2-Amino-5-oxo-cyclohex-1-enecarboxy-CoA + H2O + 2 NAD in the cytosol. anthranilyl-CoA,NADH:oxygen oxidoreductase (de-aromatizing) (EC 1.14.13.40), encoded by mrm:A7982_12512.
- Nitrobenzol + NADPH + H+ <-> Nitrosobenzene + H2O + NADP in the cytosol. nitrosobenzene:NADP+ oxidoreductase (EC 1.7.1.-), encoded by ag:AAK26512.
- NADPH + H+ + Nitrosobenzene <-> N-Hydroxyarylamine + NADP in the cytosol. hydroxylaminobenzene:NADP+ oxidoreductase (EC 1.7.1.-), encoded by ag:AAK26512.
- Benzoyl phosphate + H2O -> Phosphate + H+ + Benzoate in the cytosol. Benzoyl phosphate phosphohydrolase (EC 3.6.1.7), encoded by swi:Swit_4771.
- Vanillate + NADH + O2 + H+ -> Protocatechuate + H2O + NAD + Formaldehyde in the cytosol. vanillate:oxygen oxidoreductase (demethylating) (EC 1.14.13.82), encoded by ncb:C0V82_17860.

Subsystem: Aminobenzoate degradation